LOC104816958 targets
Tarenaya hassleriana, PlantRegMap

Product: transcription factor MYB104-like
Method: promoter scan with the factor's binding motif, no further support

Genes with the motif in their promoter (273):
LOC104809513, LOC104820515, LOC104808290, LOC104817477, LOC104804553, LOC104803324, LOC104816277, LOC104806855, LOC104798940, LOC104810059, LOC104812283, LOC104804794, LOC104820378, LOC104807797, LOC104810903, LOC104799122, LOC104823950, LOC104819088, LOC104823866, LOC104815303, LOC104807967, LOC104826787, LOC104817121, LOC104802581, LOC104802779,
LOC104825539, LOC104801250, LOC104808691, LOC104818183, LOC104804612, LOC104801874, LOC104815654, LOC104812992, LOC104800839, LOC104806592, LOC104803866, LOC104813530, LOC104817583, LOC104822797, LOC104811647, LOC104813951, LOC104802843, LOC104827708, LOC104811818, LOC104813054, LOC104816772, LOC104806015, LOC104814804, LOC104814218, LOC104825583,
LOC104811451, LOC104809740, LOC104816088, LOC104807840, LOC104813409, LOC104820367, LOC104807421, LOC104823342, LOC104802846, LOC104801223, LOC104823052, LOC104798819, LOC104819521, LOC104799825, TRNAR-CCU, LOC104798871, LOC104799639, LOC104807507, LOC104810006, LOC104811753, LOC104801033, LOC104798577, LOC104812446, LOC104827096, LOC104819988,
LOC104821555, LOC104798664, LOC104821596, LOC104803213, LOC104799510, LOC104816334, LOC104809495, LOC104807672, LOC104806485, LOC104816299, LOC104820122, LOC104822383, LOC104800061, LOC104818408, LOC104799468, LOC104808856, LOC104804578, LOC104819344, LOC104799803, LOC104798598, LOC104801804, LOC104807033, LOC104820608, LOC104801530, LOC104818575,
LOC104809812, LOC104812983, LOC104823326, LOC104826786, LOC104823721, LOC104804072, LOC104801204, LOC104807843, LOC104814604, LOC104812842, LOC104817465, LOC104812240, LOC104808234, LOC104822384, LOC104825014, LOC104824821, LOC104803372, LOC104821882, LOC104799126, LOC104811691, LOC104813247, LOC104821920, LOC104803700, LOC104801605, LOC104804795,
LOC104824252, LOC104819546, LOC104805672, LOC104827214, LOC104802712, LOC104821286, LOC104810790, LOC104825100, LOC104827025, LOC104825988, LOC104820286, LOC104826337, LOC104818960, LOC104808106, LOC104820567, LOC104819111, LOC104821110, LOC104802071, LOC104802525, LOC104821938, LOC104827518, LOC104801628, LOC104811624, LOC104800387, LOC104824381,
LOC104807362, LOC104813383, LOC104806246, LOC104806705, LOC104807086, LOC104801418, LOC104821454, LOC104803864, LOC104798437, LOC104809434, LOC104804695, LOC104812443, LOC104809861, LOC104807420, LOC104801684, LOC104815231, LOC104821666, LOC104822119, LOC104812346, LOC104805581, LOC104809465, LOC104813055, LOC104803743, LOC104801225, LOC104822798,
LOC104798743, LOC104823867, LOC104810083, LOC104802920, LOC104821894, LOC104807078, LOC104818676, LOC104826233, LOC104813133, LOC104813700, LOC104802924, LOC104809438, LOC104810766, LOC104805754, LOC104816940, LOC104812361, LOC104804677, LOC104802704, LOC104804005, LOC104799213, LOC104806332, LOC104810792, LOC104827504, LOC104806376, LOC104810816,
LOC104804976, LOC104806096, LOC104814774, LOC104815051, LOC104813999, LOC104817516, LOC104807580, LOC104819012, LOC104823149, LOC104816756, LOC104812450, LOC104818970, LOC104811463, LOC104819160, LOC104820016, LOC104824029, LOC104808949, LOC104826501, LOC104827098, LOC104802141, LOC104810529, LOC104818814, LOC104813480, LOC104814399, LOC104812445,
LOC104824776, LOC104807747, LOC104825719, LOC104820950, LOC104803655, LOC104805671, LOC104824023, LOC104827507, LOC104801801, LOC104811635, LOC104808776, LOC104810349, LOC104806034, LOC104822034, LOC104808729, LOC104824752, LOC104800130, LOC104813667, LOC104822150, LOC104820672, LOC104801249, LOC104803742, LOC104807361, LOC104803577, LOC104821554,
LOC104820017, LOC104822359, LOC104813988, LOC104812845, LOC104803205, LOC104815500, LOC104825644, LOC104808495, LOC104821661, LOC104810340, LOC104817262, LOC104825758, LOC104821553, LOC104806488, LOC104814477, LOC104825617, LOC104806182, LOC104823898, LOC104807980, LOC104805056, LOC104811553, LOC104809709, LOC104806915
